A0A0G2JT64
Organism: Rattus norvegicus (translated from human by orthology)
Identifier: A0A0G2JT64

Regulation collected from pathway and interaction resources:
1. Signalling regulators without a cited paper, each activates A0A0G2JT64: Herpud1, Herpud2 [Wang]
2. Jun (Transcription factor Jun) induces transcription of A0A0G2JT64 [ExTRI, NTNU.Curated; PMID 10775801, 19236911, 22329800]
3. A0A0G2JSI8 induces transcription of A0A0G2JT64 [ExTRI, HTRIdb; PMID 9324042, 20610535]
4. Ets1 induces transcription of A0A0G2JT64 [ExTRI, NTNU.Curated; PMID 19236911]
5. Nfe2l2 (Nuclear factor erythroid 2-related factor 2) induces transcription of A0A0G2JT64 [ExTRI, NTNU.Curated; PMID 21277289]
6. Nr5a1 (Steroidogenic factor 1) induces transcription of A0A0G2JT64 [ExTRI, NTNU.Curated; PMID 11145742]
7. Sp1 (Transcription factor Sp1) induces transcription of A0A0G2JT64 [ExTRI, NTNU.Curated; PMID 11145742]
8. Tp53 (Cellular tumor antigen p53) induces transcription of A0A0G2JT64 [ExTRI, NTNU.Curated; PMID 19236911]